A KEGG organism pathway
Organism: Alkalihalophilus pseudofirmus (Prokaryotes > Bacteria > Bacilli > Alkalihalophilus)
Genes are placed on KEGG's reference pathway by orthology. The organism may not use every step.

[Reaction sequence 1 (genes listed for only part of it)]
Step 1: Tetrahydrofolate <=> 5,10-Methylenetetrahydrofolate. 5,10-Methylenetetrahydrofolate + Glycine + H2O <=> Tetrahydrofolate + L-Serine (R00945, EC 2.1.2.1). Catalysed by glycine hydroxymethyltransferase: glyA (BpOF4_06910).
Step 2: 5,10-Methylenetetrahydrofolate <=> 5,10-Methenyltetrahydrofolate. 5,10-Methylenetetrahydrofolate + NADP+ <=> 5,10-Methenyltetrahydrofolate + NADPH (R01220, EC 1.5.1.5). Catalysed by methylenetetrahydrofolate dehydrogenase (NADP+) / methenyltetrahydrofolate cyclohydrolase: folD (BpOF4_01525).
Step 3: 5,10-Methenyltetrahydrofolate <=> 10-Formyltetrahydrofolate. 5,10-Methenyltetrahydrofolate + H2O <=> 10-Formyltetrahydrofolate + H+ (R01655, EC 3.5.4.9). Catalysed by methylenetetrahydrofolate dehydrogenase (NADP+) / methenyltetrahydrofolate cyclohydrolase: folD.
Step 4: 10-Formyltetrahydrofolate <=> Tetrahydrofolate. Reaction R00943. No gene is listed for this step.

[Further reactions]
  L-Methionine => S-Adenosyl-L-methionine. Orthophosphate + Diphosphate + S-Adenosyl-L-methionine <=> ATP + L-Methionine + H2O (R00177, EC 2.5.1.6). Catalysed by S-adenosylmethionine synthetase: metK (BpOF4_04140).
  5-Methyltetrahydrofolate <=> Tetrahydrofolate. 5-Methyltetrahydrofolate + L-Homocysteine <=> Tetrahydrofolate + L-Methionine (R00946, EC 2.1.1.13). Catalysed by 5-methyltetrahydrofolate--homocysteine methyltransferase: metH (BpOF4_15305); methionine synthase / methylenetetrahydrofolate reductase (NADH): yitJ (BpOF4_15300).
  Tetrahydrofolate <=> 5,10-Methylenetetrahydrofolate. [Protein]-S8-aminomethyldihydrolipoyllysine + Tetrahydrofolate <=> Dihydrolipoylprotein + 5,10-Methylenetetrahydrofolate + Ammonia (R04125, EC 2.1.2.10). Catalysed by glycine cleavage system T protein (aminomethyltransferase): gcvT (BpOF4_01675).
  5,10-Methylenetetrahydrofolate <=> Dihydrofolate. dUMP + 5,10-Methylenetetrahydrofolate <=> Dihydrofolate + dTMP (R02101, EC 2.1.1.45). Catalysed by thymidylate synthase: thyA (BpOF4_05005).
  Dihydrofolate <=> Tetrahydrofolate. Tetrahydrofolate + NAD+ <=> Dihydrofolate + NADH + H+ (R00936, EC 1.5.1.3). Catalysed by dihydrofolate reductase: dhfR (BpOF4_05000).
  Dihydrofolate <=> Tetrahydrofolate. Tetrahydrofolate + NADP+ <=> Dihydrofolate + NADPH + H+ (R00939, EC 1.5.1.3). Catalysed by dihydrofolate reductase: dhfR.
  5,10-Methylenetetrahydrofolate => 5-Methyltetrahydrofolate. 5-Methyltetrahydrofolate + NAD+ <=> 5,10-Methylenetetrahydrofolate + NADH + H+ (R07168, EC 1.5.1.54). Catalysed by methionine synthase / methylenetetrahydrofolate reductase (NADH): yitJ.
  5,10-Methenyltetrahydrofolate => Folinic acid. Folinic acid <=> 5,10-Methenyltetrahydrofolate + H2O (R02300, EC 2.1.2.10). Catalysed by glycine cleavage system T protein (aminomethyltransferase): gcvT.
  Folinic acid => 5,10-Methenyltetrahydrofolate. ATP + Folinic acid + H+ <=> ADP + Orthophosphate + 5,10-Methenyltetrahydrofolate (R02301, EC 6.3.3.2). Catalysed by 5-formyltetrahydrofolate cyclo-ligase: yggN (BpOF4_13945).
  5,10-Methenyltetrahydrofolate => Tetrahydrofolate. 5'-Phosphoribosylglycinamide + 5,10-Methenyltetrahydrofolate + H2O <=> 5'-Phosphoribosyl-N-formylglycinamide + Tetrahydrofolate (R04326, EC 2.1.2.2). Catalysed by phosphoribosylglycinamide formyltransferase 1: purN (BpOF4_09690).
  10-Formyltetrahydrofolate => Tetrahydrofolate. 10-Formyltetrahydrofolate + H2O <=> Formate + Tetrahydrofolate (R00944, EC 3.5.1.10). Catalysed by formyltetrahydrofolate deformylase: purU (BpOF4_04000).
  10-Formyltetrahydrofolate <=> Tetrahydrofolate. 10-Formyltetrahydrofolate + 5'-Phosphoribosylglycinamide <=> Tetrahydrofolate + 5'-Phosphoribosyl-N-formylglycinamide (R04325, EC 2.1.2.2). Catalysed by phosphoribosylglycinamide formyltransferase 1: purN.
  10-Formyltetrahydrofolate <=> Tetrahydrofolate. 10-Formyltetrahydrofolate + 1-(5'-Phosphoribosyl)-5-amino-4-imidazolecarboxamide <=> Tetrahydrofolate + 1-(5'-Phosphoribosyl)-5-formamido-4-imidazolecarboxamide (R04560, EC 2.1.2.3). Catalysed by phosphoribosylaminoimidazolecarboxamide formyltransferase / IMP cyclohydrolase: purH (BpOF4_09695).
  Folate => Tetrahydrofolate. Tetrahydrofolate + 2 NAD+ <=> Folate + 2 NADH + 2 H+ (R00937, EC 1.5.1.3). Catalysed by dihydrofolate reductase: dhfR.
  Folate => Tetrahydrofolate. Tetrahydrofolate + 2 NADP+ <=> Folate + 2 NADPH + 2 H+ (R00940, EC 1.5.1.3). Catalysed by dihydrofolate reductase: dhfR.
  Folate <=> Dihydrofolate. Dihydrofolate + NAD+ <=> Folate + NADH + H+ (R02235, EC 1.5.1.3). Catalysed by dihydrofolate reductase: dhfR.
  Folate <=> Dihydrofolate. Dihydrofolate + NADP+ <=> Folate + NADPH + H+ (R02236, EC 1.5.1.3). Catalysed by dihydrofolate reductase: dhfR.

[Other genes on the map]
  gcvP1 (BpOF4_01670): glycine dehydrogenase subunit 1 [K00282; EC 1.4.4.2]
  gcvP2 (BpOF4_01665): glycine dehydrogenase subunit 2 [K00283; EC 1.4.4.2]
  pdhD (BpOF4_01065): dihydrolipoamide dehydrogenase E3 [K00382; EC 1.8.1.4]
  bfmBC (BpOF4_01425): dihydrolipoamide dehydrogenase [K00382; EC 1.8.1.4]
  pdhD2 (BpOF4_20079): dihydrolipoamide dehydrogenase component of pyruvate dehydrogenase E3 [K00382; EC 1.8.1.4]
  gcvH (BpOF4_05095): glycine cleavage system H protein [K02437]

Name of this pathway: One carbon pool by folate - Alkalihalophilus pseudofirmus
KEGG pathway bpf00670
Class: Metabolism > Metabolism of cofactors and vitamins

[Modules complete in this genome]
  Tetrahydrofolate biosynthesis, GTP => THF (M00126)
  Glycine cleavage system (M00621)
